MapMan bin: Phytohormone action > salicylic acid > transport > salicylic acid transporter (EDS5)
Species: Trifolium pratense
Database: MapMan bin assignment (PLAZA 5.0)
Identifier: 11.8.4.1
Parent bin: Phytohormone action > salicylic acid > transport

Genes assigned to this bin (5):
TPR.G16220 TPR.G16244 TPR.G16237 TPR.G16232 TPR.G16239
